CTP biosynthesis via de novo pathway in Johnsonella ignava ATCC 51276

Class: Pyrimidine metabolism. Proteins placed by automatic annotation (unreviewed entries).

Sub-pathway: UDP from UMP (UMPK route)
Step 1 of 1: UMP kinase (EC 2.7.4.22). Genes: pyrH (HMPREF9333_00304, G5GFG5)
  UMP + ATP = UDP + ADP [RHEA:24400]
